Folate biosynthesis - Gluconobacter frateurii
KEGG pathway gfa00790
Organism: Gluconobacter frateurii (Prokaryotes > Bacteria > Alphaproteobacteria > Gluconobacter)
Projected from a reference pathway through KEGG orthologs, so not all of it need apply to this organism.
Class: Metabolism > Metabolism of cofactors and vitamins

[PreQ1 biosynthesis, GTP => 7-Aminomethyl-7-deazaguanine (module M00988, complete in this genome)]
1) GTP => Formamidopyrimidine nucleoside triphosphate. GTP + H2O <=> Formamidopyrimidine nucleoside triphosphate (R00428, EC 3.5.4.16). Catalysed by GTP cyclohydrolase IA: folE (MKW11_07925).
2) Formamidopyrimidine nucleoside triphosphate => 2,5-Diaminopyrimidine nucleoside triphosphate. Formamidopyrimidine nucleoside triphosphate + H2O <=> 2,5-Diaminopyrimidine nucleoside triphosphate + Formate (R05046, EC 3.5.4.16). Catalysed by GTP cyclohydrolase IA: folE.
3) 2,5-Diaminopyrimidine nucleoside triphosphate <=> 2,5-Diamino-6-(5'-triphosphoryl-3',4'-trihydroxy-2'-oxopentyl)-amino-4-oxopyrimidine (R05048, EC 3.5.4.16). Catalysed by GTP cyclohydrolase IA: folE.
4) 2,5-Diamino-6-(5'-triphosphoryl-3',4'-trihydroxy-2'-oxopentyl)-amino-4-oxopyrimidine => 7,8-Dihydroneopterin 3'-triphosphate. 7,8-Dihydroneopterin 3'-triphosphate + H2O <=> 2,5-Diamino-6-(5'-triphosphoryl-3',4'-trihydroxy-2'-oxopentyl)-amino-4-oxopyrimidine (R04639, EC 3.5.4.16). Catalysed by GTP cyclohydrolase IA: folE.
5) 7,8-Dihydroneopterin 3'-triphosphate => 6-Carboxy-5,6,7,8-tetrahydropterin. 7,8-Dihydroneopterin 3'-triphosphate + H2O <=> 6-Carboxy-5,6,7,8-tetrahydropterin + Acetaldehyde + Triphosphate (R09959, EC 4.1.2.50). Catalysed by 6-pyruvoyltetrahydropterin/6-carboxytetrahydropterin synthase: MKW11_07930.
6) 6-Carboxy-5,6,7,8-tetrahydropterin => 7-Carboxy-7-carbaguanine. 6-Carboxy-5,6,7,8-tetrahydropterin <=> 7-Carboxy-7-carbaguanine + Ammonia (R10002, EC 4.3.99.3). Catalysed by 7-carboxy-7-deazaguanine synthase: queE (MKW11_07940).
7) 7-Carboxy-7-carbaguanine => 7-Cyano-7-carbaguanine. 2 ATP + Ammonia + 7-Carboxy-7-carbaguanine <=> 2 AMP + 2 Diphosphate + 7-Cyano-7-carbaguanine (R09978, EC 6.3.4.20). Catalysed by 7-cyano-7-deazaguanine synthase: queC (MKW11_07935).
8) 7-Cyano-7-carbaguanine => 7-Aminomethyl-7-carbaguanine. 7-Aminomethyl-7-carbaguanine + 2 NADP+ <=> 7-Cyano-7-carbaguanine + 2 NADPH + 2 H+ (R07605, EC 1.7.1.13). Catalysed by 7-cyano-7-deazaguanine reductase: queF (MKW11_07215).

[Tetrahydrofolate biosynthesis, GTP => THF (module M00126, partly present)]
1) GTP => Formamidopyrimidine nucleoside triphosphate. Reaction R00428 (folE), as in step 1 of module M00988.
2) Formamidopyrimidine nucleoside triphosphate => 2,5-Diaminopyrimidine nucleoside triphosphate. Reaction R05046 (folE), as in step 2 of module M00988.
3) 2,5-Diaminopyrimidine nucleoside triphosphate => 2,5-Diamino-6-(5'-triphosphoryl-3',4'-trihydroxy-2'-oxopentyl)-amino-4-oxopyrimidine. Reaction R05048 (folE), as in step 3 of module M00988.
4) 2,5-Diamino-6-(5'-triphosphoryl-3',4'-trihydroxy-2'-oxopentyl)-amino-4-oxopyrimidine => 7,8-Dihydroneopterin 3'-triphosphate. Reaction R04639 (folE), as in step 4 of module M00988.
5) 7,8-Dihydroneopterin 3'-triphosphate => Dihydroneopterin phosphate. Reaction R04638. No gene is listed for this step.
6) Dihydroneopterin phosphate => 7,8-Dihydroneopterin. Reaction R04621. No gene is listed for this step.
* Alternative to steps 5-6: 7,8-Dihydroneopterin 3'-triphosphate => 7,8-Dihydroneopterin. 7,8-Dihydroneopterin 3'-triphosphate + 3 H2O <=> 7,8-Dihydroneopterin + 3 Orthophosphate (R04620, EC 3.1.3.1). Catalysed by alkaline phosphatase D: MKW11_13710.
7) 7,8-Dihydroneopterin => 6-(Hydroxymethyl)-7,8-dihydropterin. 7,8-Dihydroneopterin <=> Glycolaldehyde + 6-(Hydroxymethyl)-7,8-dihydropterin (R03504, EC 4.1.2.25). Catalysed by dihydroneopterin aldolase / 2-amino-4-hydroxy-6-hydroxymethyldihydropteridine diphosphokinase: folK (MKW11_07920).
8) 6-(Hydroxymethyl)-7,8-dihydropterin => 6-Hydroxymethyl-7,8-dihydropterin diphosphate. ATP + 6-(Hydroxymethyl)-7,8-dihydropterin <=> AMP + 6-Hydroxymethyl-7,8-dihydropterin diphosphate (R03503, EC 2.7.6.3). Catalysed by dihydroneopterin aldolase / 2-amino-4-hydroxy-6-hydroxymethyldihydropteridine diphosphokinase: folK.
9) From the product of step 7: 6-(Hydroxymethyl)-7,8-dihydropterin => Dihydropteroate. 6-(Hydroxymethyl)-7,8-dihydropterin + 4-Aminobenzoate <=> Dihydropteroate + H2O (R03066, EC 2.5.1.15). Catalysed by dihydropteroate synthase: folP (MKW11_07915).
10) From the product of step 8: 6-Hydroxymethyl-7,8-dihydropterin diphosphate => Dihydropteroate. 6-Hydroxymethyl-7,8-dihydropterin diphosphate + 4-Aminobenzoate <=> Diphosphate + Dihydropteroate (R03067, EC 2.5.1.15). Catalysed by dihydropteroate synthase: folP.
11) Dihydropteroate => Dihydrofolate. ATP + Dihydropteroate + L-Glutamate <=> ADP + Orthophosphate + Dihydrofolate (R02237, EC 6.3.2.12, 6.3.2.17). Catalysed by dihydrofolate synthase / folylpolyglutamate synthase: MKW11_06305.
12) Dihydrofolate <=> Tetrahydrofolate. Reaction R00936 or R00939. No gene is listed for this step.

[Molybdenum cofactor biosynthesis, GTP => molybdenum cofactor (module M00880, partly present)]
1) GTP => (8S)-3',8-Cyclo-7,8-dihydroguanosine 5'-triphosphate. GTP + S-Adenosyl-L-methionine + Reduced acceptor <=> (8S)-3',8-Cyclo-7,8-dihydroguanosine 5'-triphosphate + 5'-Deoxyadenosine + L-Methionine + Acceptor (R09394, EC 4.1.99.22). Catalysed by GTP 3',8-cyclase: moaA (MKW11_02395).
2) (8S)-3',8-Cyclo-7,8-dihydroguanosine 5'-triphosphate => Precursor Z. (8S)-3',8-Cyclo-7,8-dihydroguanosine 5'-triphosphate + H2O <=> Precursor Z + Diphosphate (R11372, EC 4.6.1.17). Catalysed by cyclic pyranopterin monophosphate synthase: MKW11_02385, moaC (MKW11_02390).
3) Precursor Z => Molybdopterin. Precursor Z + 2 Thiocarboxy-[sulfur-carrier protein] <=> Molybdopterin + 2 Sulfur-carrier protein (R09395, EC 2.8.1.12). Catalysed by molybdopterin synthase catalytic subunit: MKW11_02380.
4) Molybdopterin => Adenylated molybdopterin. Reaction R09726. No gene is listed for this step.
5) Adenylated molybdopterin => Molybdoenzyme molybdenum cofactor. Adenylated molybdopterin + Molybdate <=> Molybdoenzyme molybdenum cofactor + AMP + H2O (R09735, EC 2.10.1.1). Catalysed by molybdopterin molybdotransferase: MKW11_02400.

[Further reactions]
* GTP => 2,5-Diamino-6-(5-phospho-D-ribosylamino)pyrimidin-4(3H)-one. GTP + 4 H2O <=> Formate + 2,5-Diamino-6-(5-phospho-D-ribosylamino)pyrimidin-4(3H)-one + 2 Orthophosphate (R00425, EC 3.5.4.25). Catalysed by 3,4-dihydroxy 2-butanone 4-phosphate synthase / GTP cyclohydrolase II: ribB (MKW11_05270).
* 7,8-Dihydroneopterin 3'-triphosphate => 6-Pyruvoyltetrahydropterin. 7,8-Dihydroneopterin 3'-triphosphate <=> 6-Pyruvoyltetrahydropterin + Triphosphate (R04286, EC 4.2.3.12). Catalysed by 6-pyruvoyltetrahydropterin/6-carboxytetrahydropterin synthase: MKW11_07930.
* Tetrahydrofolate <=> THF-L-glutamate. ATP + Tetrahydrofolate + L-Glutamate <=> ADP + Orthophosphate + THF-L-glutamate (R00942, EC 6.3.2.17). Catalysed by dihydrofolate synthase / folylpolyglutamate synthase: MKW11_06305.
* Molybdoenzyme molybdenum cofactor => Cytidylyl molybdenum cofactor. Molybdoenzyme molybdenum cofactor + CTP <=> Cytidylyl molybdenum cofactor + Diphosphate (R11582, EC 2.7.7.76). Catalysed by molybdenum cofactor cytidylyltransferase: MKW11_02410.
* THF-polyglutamate <=> THF-polyglutamate. ATP + THF-polyglutamate(n) + L-Glutamate <=> ADP + Orthophosphate + THF-polyglutamate(n+1) (R04241, EC 6.3.2.17). Catalysed by dihydrofolate synthase / folylpolyglutamate synthase: MKW11_06305.

[Compounds on the reference map, across all species]
GTP; Tetrahydrofolate; 5-Phospho-alpha-D-ribose 1-diphosphate; 4-Hydroxybenzoate; Chorismate; Glycolaldehyde; Dihydrobiopterin; Tetrahydrobiopterin; Dihydrofolate; Folate; 4-Aminobenzoate; Sepiapterin; Dihydropteroate; 5,6,7,8-Tetrahydromethanopterin; 6-(Hydroxymethyl)-7,8-dihydropterin; 2,5-Diamino-6-(5-phospho-D-ribosylamino)pyrimidin-4(3H)-one; Pyrimidodiazepine; 7,8-Dihydrobiopterin; THF-polyglutamate; 6-Pyruvoyltetrahydropterin; 6-Lactoyl-5,6,7,8-tetrahydropterin; 6-Hydroxymethyl-7,8-dihydropterin diphosphate; 7,8-Dihydroneopterin; 7,8-Dihydroneopterin 3'-triphosphate; Formamidopyrimidine nucleoside triphosphate; 2,5-Diaminopyrimidine nucleoside triphosphate; Molybdopterin; Dihydroneopterin phosphate; Neopterin; 7,8-Dihydromethanopterin; 2,5-Diamino-6-(5'-triphosphoryl-3',4'-trihydroxy-2'-oxopentyl)-amino-4-oxopyrimidine; Biopterin; THF-L-glutamate; 4-Amino-4-deoxychorismate; 4a-Hydroxytetrahydrobiopterin; 7-Cyano-7-carbaguanine; 7-Aminomethyl-7-carbaguanine; Molybdoenzyme molybdenum cofactor; Precursor Z; Tetrahydrosarcinapterin; Adenylated molybdopterin; Guanylyl molybdenum cofactor; 6-Carboxy-5,6,7,8-tetrahydropterin; 7-Carboxy-7-carbaguanine; L-threo-Tetrahydrobiopterin; 4-(beta-D-Ribofuranosyl)aniline 5'-phosphate; N-[(7,8-Dihydropterin-6-yl)methyl]-4-(beta-D-ribofuranosyl)aniline 5'-phosphate; 7,8-Dihydroneopterin 2'-phosphate; 7,8-Dihydroneopterin 2',3'-cyclic phosphate; 5,6,7,8-Tetrahydromonapterin; 7,8-Dihydromonapterin; 7,8-Dihydroxanthopterin; 7,8-Dihydromonapterin 3'-triphosphate; 4-(beta-D-Ribofuranosyl)phenol 5'-phosphate; (8S)-3',8-Cyclo-7,8-dihydroguanosine 5'-triphosphate; Cytidylyl molybdenum cofactor; Thio-molybdenum cofactor; 6-(1'-Hydroxy-2'-oxopropyl)-tetrahydropterin

[Modules complete in this genome]
* PreQ1 biosynthesis, GTP => 7-Aminomethyl-7-deazaguanine (M00988)

[Related pathways]
* Purine metabolism; Phenylalanine, tyrosine and tryptophan biosynthesis; One carbon pool by folate; Methane metabolism
